# CD37
Organism: Homo sapiens
Evidence: text mining, prediction, high-throughput screens or automatic expansion of pathway diagrams; not curated as such by hand
Identifier: P11049
Protein name: Leukocyte antigen CD37

Text-mined or predicted regulation:
Transcription factors without a cited paper, each regulates transcription of CD37: BATF, BCL11A, BCL3, CHD2, CTCF, E2F6, EGR1, EP300, GABPA, IRF4, JUND, MAX, MEF2A, MEF2C, NFKB1, PAX5, PBX3, POU2F2, RAD21, SMC3, SP1, SRF, STAT3, TBP, TCF12, USF1, WRNIP1, YY1, ZEB1 [ENCODE-distal]; E2F1, FOXA1, TFAP2C [PAZAR, DoRothEA confidence D]; EBF1 [ENCODE-distal, ENCODE-proximal]; NFYB [ReMap, DoRothEA confidence D]; SPI1 [ARACNe-GTEx, ENCODE-distal, ENCODE-proximal, JASPAR, PAZAR, DoRothEA confidence B]; USF2 [ENCODE-distal, ReMap, DoRothEA confidence D]